A KEGG organism pathway
Organism: Legionella sainthelensi (Prokaryotes > Bacteria > other Gammaproteobacteria > Legionella)
Derived from the reference map by orthology, which does not show that the pathway is active here.

## Reactions
UDP-alpha-D-galactose <=> UDP-glucose. UDP-glucose <=> UDP-alpha-D-galactose (R00291, EC 5.1.3.2). Catalysed by UDP-glucose 4-epimerase: CAB17_02330, CAB17_06025.
D-Tagatose 6-phosphate <=> D-Tagatose 1,6-bisphosphate. D-Tagatose 6-phosphate + ATP <=> D-Tagatose 1,6-bisphosphate + ADP (R03236, EC 2.7.1.11). Catalysed by ATP-dependent phosphofructokinase / diphosphate-dependent phosphofructokinase: CAB17_10335.
alpha-D-Glucose <=> alpha-D-Glucose 6-phosphate. ATP + alpha-D-Glucose <=> ADP + alpha-D-Glucose 6-phosphate (R01786, EC 2.7.1.2). Catalysed by glucokinase: glk (CAB17_00805).
D-Glucose 1-phosphate <=> UDP-glucose. UTP + D-Glucose 1-phosphate <=> Diphosphate + UDP-glucose (R00289, EC 2.7.7.9). Catalysed by UTP--glucose-1-phosphate uridylyltransferase: galU (CAB17_02280), galU (CAB17_08760).
D-Glucose 1-phosphate <=> alpha-D-Glucose 6-phosphate (R00959, EC 5.4.2.2). Catalysed by phosphomannomutase / phosphoglucomutase: CAB17_01790.

Name of this pathway: Galactose metabolism - Legionella sainthelensi
KEGG pathway lsh00052
Class: Metabolism > Carbohydrate metabolism
